ecHepG2_batch (ecModels, ecHepG2): Glycosphingolipid metabolism
Organism: Homo sapiens
125 reactions and 49 genes.

reaction | equation | compartment | EC | gene rule | PMID
(arm) | glucosylceramide pool + H2O → pmet_HMR_0787 | lysosome | - | GBA1 or SAPCD1 | -
(No1) | 7.9365e-06 prot_P04062 [extracellular] + pmet_HMR_0787 [lysosome] → ceramide pool [lysosome] + glucose [lysosome] | several | - | GBA1 | -
(No2) | pmet_HMR_0787 [lysosome] + 7.9365e-06 prot_Q5SSQ6 [extracellular] → ceramide pool [lysosome] + glucose [lysosome] | several | - | SAPCD1 | -
(No1) | dehydroepiandrosterone sulfate [cytosol] + H2O [cytosol] + 4.2867e-05 prot_P08842 [extracellular] → dehydroepiandrosterone [cytosol] + sulfate [cytosol] | several | - | STS | -
(arm) | H2O + SM pool → pmet_HMR_0797 | lysosome | - | SMPD2 or SMPD4 or SMPD1 | -
(No1) | 6.193e-07 prot_O60906 [extracellular] + pmet_HMR_0797 [lysosome] → ceramide pool [lysosome] + phosphocholine [lysosome] | several | - | SMPD2 | -
(No2) | 6.193e-07 prot_Q9NXE4 [extracellular] + pmet_HMR_0797 [lysosome] → ceramide pool [lysosome] + phosphocholine [lysosome] | several | - | SMPD4 | -
(No3) | 6.193e-07 prot_P17405 [extracellular] + pmet_HMR_0797 [lysosome] → ceramide pool [lysosome] + phosphocholine [lysosome] | several | - | SMPD1 | -
(arm) | globoside + H2O → pmet_HMR_0808 | lysosome | - | HEXB or HEXD or HEXA | -
(No1) | 2.0032e-07 prot_P07686 [extracellular] + pmet_HMR_0808 [lysosome] → globotriaosylceramide [lysosome] + N-acetylgalactosamine [lysosome] | several | - | HEXB | -
(arm) | globotriaosylceramide + H2O → pmet_HMR_0804 | lysosome | - | HEXB or HEXD or HEXA | -
(No1) | 2.0032e-07 prot_P07686 [extracellular] + pmet_HMR_0804 [lysosome] → galactose [lysosome] + LacCer pool [lysosome] | several | - | HEXB | -
(No2) | 2.0032e-07 prot_Q8WVB3 [extracellular] + pmet_HMR_0804 [lysosome] → galactose [lysosome] + LacCer pool [lysosome] | several | - | HEXD | -
(No3) | 2.0032e-07 prot_P06865 [extracellular] + pmet_HMR_0804 [lysosome] → galactose [lysosome] + LacCer pool [lysosome] | several | - | HEXA | -
(No2) | 2.0032e-07 prot_Q8WVB3 [extracellular] + pmet_HMR_0808 [lysosome] → globotriaosylceramide [lysosome] + N-acetylgalactosamine [lysosome] | several | - | HEXD | -
(No3) | 2.0032e-07 prot_P06865 [extracellular] + pmet_HMR_0808 [lysosome] → globotriaosylceramide [lysosome] + N-acetylgalactosamine [lysosome] | several | - | HEXA | -
(No1) | GM1 [lysosome] + H2O [lysosome] + 1.9069e-06 prot_P16278 [extracellular] → galactose [lysosome] + GM2 [lysosome] | several | - | GLB1 | -
HMR 0835 | GM2 + GM2A → GM2A-GM2 | lysosome | - | GM2A | -
(arm) | GM2A-GM2 + H2O → pmet_HMR_0836 | lysosome | - | HEXB or HEXD or HEXA | -
(No1) | 2.0032e-07 prot_P07686 [extracellular] + pmet_HMR_0836 [lysosome] → GM2A [lysosome] + GM3 [lysosome] + N-acetylgalactosamine [lysosome] | several | - | HEXB | -
(arm) | GM3 + H2O → pmet_HMR_0826 | lysosome | - | NEU3 or NEU4 or NEU1 | -
(No1) | 1.2077e-05 prot_Q9UQ49 [extracellular] + pmet_HMR_0826 [lysosome] → LacCer pool [lysosome] + N-acetylneuraminate [lysosome] | several | - | NEU3 | -
(No2) | 1.2077e-05 prot_Q8WWR8 [extracellular] + pmet_HMR_0826 [lysosome] → LacCer pool [lysosome] + N-acetylneuraminate [lysosome] | several | - | NEU4 | -
(No3) | 1.2077e-05 prot_Q99519 [extracellular] + pmet_HMR_0826 [lysosome] → LacCer pool [lysosome] + N-acetylneuraminate [lysosome] | several | - | NEU1 | -
(No2) | 2.0032e-07 prot_Q8WVB3 [extracellular] + pmet_HMR_0836 [lysosome] → GM2A [lysosome] + GM3 [lysosome] + N-acetylgalactosamine [lysosome] | several | - | HEXD | -
(No3) | 2.0032e-07 prot_P06865 [extracellular] + pmet_HMR_0836 [lysosome] → GM2A [lysosome] + GM3 [lysosome] + N-acetylgalactosamine [lysosome] | several | - | HEXA | -
(No1) | ceramide pool [Golgi apparatus] + UDP-galactose [Golgi apparatus] + 0.015246 prot_Q16880 [extracellular] → D-galactosyl-N-acylsphingosine [Golgi apparatus] + UDP [Golgi apparatus] | several | - | UGT8 | -
(arm) | D-galactosyl-N-acylsphingosine + UDP-galactose → pmet_HMR_0925 | Golgi apparatus | - | GLT8D1 or B4GALT7 or PIGV or PIGB or POMGNT1 or B4GALT1 or UGGT2 or B4GALT2 or B4GALT6 or PIGZ or B4GALT4 or STT3A or UGGT1 or B4GALNT3 or PIGM or OGT or B4GALT5 or B4GALT3 or B3GALNT2 or POGLUT1 or STT3B or B3GNT2 or POFUT3 or QTGAL or B3GNT8 or B3GNT3 or B4GALNT4 or B3GLCT or POFUT4 or B3GNT9 | -
(No1) | 5.4616e-08 prot_Q68CQ7 [extracellular] + pmet_HMR_0925 [Golgi apparatus] → digalactosylceramide [Golgi apparatus] + UDP [Golgi apparatus] | several | - | GLT8D1 | -
(No2) | 5.4616e-08 prot_Q9UBV7 [extracellular] + pmet_HMR_0925 [Golgi apparatus] → digalactosylceramide [Golgi apparatus] + UDP [Golgi apparatus] | several | - | B4GALT7 | -
(No3) | 5.4616e-08 prot_Q9NUD9 [extracellular] + pmet_HMR_0925 [Golgi apparatus] → digalactosylceramide [Golgi apparatus] + UDP [Golgi apparatus] | several | - | PIGV | -
(No4) | 5.4616e-08 prot_Q92521 [extracellular] + pmet_HMR_0925 [Golgi apparatus] → digalactosylceramide [Golgi apparatus] + UDP [Golgi apparatus] | several | - | PIGB | -
(No5) | 5.4616e-08 prot_Q8WZA1 [extracellular] + pmet_HMR_0925 [Golgi apparatus] → digalactosylceramide [Golgi apparatus] + UDP [Golgi apparatus] | several | - | POMGNT1 | -
(No6) | 5.4616e-08 prot_P15291 [extracellular] + pmet_HMR_0925 [Golgi apparatus] → digalactosylceramide [Golgi apparatus] + UDP [Golgi apparatus] | several | - | B4GALT1 | -
(No7) | 5.4616e-08 prot_Q9NYU1 [extracellular] + pmet_HMR_0925 [Golgi apparatus] → digalactosylceramide [Golgi apparatus] + UDP [Golgi apparatus] | several | - | UGGT2 | -
(No8) | 5.4616e-08 prot_O60909 [extracellular] + pmet_HMR_0925 [Golgi apparatus] → digalactosylceramide [Golgi apparatus] + UDP [Golgi apparatus] | several | - | B4GALT2 | -
(No9) | 5.4616e-08 prot_Q9UBX8 [extracellular] + pmet_HMR_0925 [Golgi apparatus] → digalactosylceramide [Golgi apparatus] + UDP [Golgi apparatus] | several | - | B4GALT6 | -
(No10) | 5.4616e-08 prot_Q86VD9 [extracellular] + pmet_HMR_0925 [Golgi apparatus] → digalactosylceramide [Golgi apparatus] + UDP [Golgi apparatus] | several | - | PIGZ | -
(No11) | 7.716e-05 prot_O60513 [extracellular] + pmet_HMR_0925 [Golgi apparatus] → digalactosylceramide [Golgi apparatus] + UDP [Golgi apparatus] | several | - | B4GALT4 | -
(No12) | 0.024172 prot_P46977 [extracellular] + pmet_HMR_0925 [Golgi apparatus] → digalactosylceramide [Golgi apparatus] + UDP [Golgi apparatus] | several | - | STT3A | -
(No13) | 5.4616e-08 prot_Q9NYU2 [extracellular] + pmet_HMR_0925 [Golgi apparatus] → digalactosylceramide [Golgi apparatus] + UDP [Golgi apparatus] | several | - | UGGT1 | -
(No14) | 5.4616e-08 prot_Q6L9W6 [extracellular] + pmet_HMR_0925 [Golgi apparatus] → digalactosylceramide [Golgi apparatus] + UDP [Golgi apparatus] | several | - | B4GALNT3 | -
(No15) | 5.4616e-08 prot_Q9H3S5 [extracellular] + pmet_HMR_0925 [Golgi apparatus] → digalactosylceramide [Golgi apparatus] + UDP [Golgi apparatus] | several | - | PIGM | -
(No16) | 0.00011201 prot_O15294 [extracellular] + pmet_HMR_0925 [Golgi apparatus] → digalactosylceramide [Golgi apparatus] + UDP [Golgi apparatus] | several | - | OGT | -
(No17) | 5.4616e-08 prot_O43286 [extracellular] + pmet_HMR_0925 [Golgi apparatus] → digalactosylceramide [Golgi apparatus] + UDP [Golgi apparatus] | several | - | B4GALT5 | -
(No18) | 5.4616e-08 prot_O60512 [extracellular] + pmet_HMR_0925 [Golgi apparatus] → digalactosylceramide [Golgi apparatus] + UDP [Golgi apparatus] | several | - | B4GALT3 | -
(No19) | 5.4616e-08 prot_Q8NCR0 [extracellular] + pmet_HMR_0925 [Golgi apparatus] → digalactosylceramide [Golgi apparatus] + UDP [Golgi apparatus] | several | - | B3GALNT2 | -
(No20) | 0.0076523 prot_Q8NBL1 [extracellular] + pmet_HMR_0925 [Golgi apparatus] → digalactosylceramide [Golgi apparatus] + UDP [Golgi apparatus] | several | - | POGLUT1 | -
(No21) | 0.024172 prot_Q8TCJ2 [extracellular] + pmet_HMR_0925 [Golgi apparatus] → digalactosylceramide [Golgi apparatus] + UDP [Golgi apparatus] | several | - | STT3B | -
(No22) | 0.0015694 prot_Q9NY97 [extracellular] + pmet_HMR_0925 [Golgi apparatus] → digalactosylceramide [Golgi apparatus] + UDP [Golgi apparatus] | several | - | B3GNT2 | -
(No23) | 5.4616e-08 prot_Q6P4F1 [extracellular] + pmet_HMR_0925 [Golgi apparatus] → digalactosylceramide [Golgi apparatus] + UDP [Golgi apparatus] | several | - | POFUT3 | -
(No24) | 5.4616e-08 prot_Q67FW5 [extracellular] + pmet_HMR_0925 [Golgi apparatus] → digalactosylceramide [Golgi apparatus] + UDP [Golgi apparatus] | several | - | QTGAL | -
(No25) | 5.4616e-08 prot_Q7Z7M8 [extracellular] + pmet_HMR_0925 [Golgi apparatus] → digalactosylceramide [Golgi apparatus] + UDP [Golgi apparatus] | several | - | B3GNT8 | -
(No26) | 0.0015694 prot_Q9Y2A9 [extracellular] + pmet_HMR_0925 [Golgi apparatus] → digalactosylceramide [Golgi apparatus] + UDP [Golgi apparatus] | several | - | B3GNT3 | -
(No27) | 5.4616e-08 prot_Q76KP1 [extracellular] + pmet_HMR_0925 [Golgi apparatus] → digalactosylceramide [Golgi apparatus] + UDP [Golgi apparatus] | several | - | B4GALNT4 | -
(No28) | 5.4616e-08 prot_Q6Y288 [extracellular] + pmet_HMR_0925 [Golgi apparatus] → digalactosylceramide [Golgi apparatus] + UDP [Golgi apparatus] | several | - | B3GLCT | -
(No29) | 5.4616e-08 prot_Q495W5 [extracellular] + pmet_HMR_0925 [Golgi apparatus] → digalactosylceramide [Golgi apparatus] + UDP [Golgi apparatus] | several | - | POFUT4 | -
(No30) | 5.4616e-08 prot_Q6UX72 [extracellular] + pmet_HMR_0925 [Golgi apparatus] → digalactosylceramide [Golgi apparatus] + UDP [Golgi apparatus] | several | - | B3GNT9 | -
(arm) | D-galactosyl-N-acylsphingosine + UDP-galactose → pmet_HMR_0924 | cytosol | - | GLT8D1 or B4GALT7 or PIGV or PIGB or POMGNT1 or B4GALT1 or UGGT2 or B4GALT2 or B4GALT6 or PIGZ or B4GALT4 or STT3A or UGGT1 or B4GALNT3 or PIGM or OGT or B4GALT5 or B4GALT3 or B3GALNT2 or POGLUT1 or STT3B or B3GNT2 or POFUT3 or QTGAL or B3GNT8 or B3GNT3 or B4GALNT4 or B3GLCT or POFUT4 or B3GNT9 | -
(No1) | 5.4616e-08 prot_Q68CQ7 [extracellular] + pmet_HMR_0924 [cytosol] → digalactosylceramide [cytosol] + UDP [cytosol] | several | - | GLT8D1 | -
(No2) | 5.4616e-08 prot_Q9UBV7 [extracellular] + pmet_HMR_0924 [cytosol] → digalactosylceramide [cytosol] + UDP [cytosol] | several | - | B4GALT7 | -
(No3) | 5.4616e-08 prot_Q9NUD9 [extracellular] + pmet_HMR_0924 [cytosol] → digalactosylceramide [cytosol] + UDP [cytosol] | several | - | PIGV | -
(No4) | 5.4616e-08 prot_Q92521 [extracellular] + pmet_HMR_0924 [cytosol] → digalactosylceramide [cytosol] + UDP [cytosol] | several | - | PIGB | -
(No5) | 5.4616e-08 prot_Q8WZA1 [extracellular] + pmet_HMR_0924 [cytosol] → digalactosylceramide [cytosol] + UDP [cytosol] | several | - | POMGNT1 | -
(No6) | 5.4616e-08 prot_P15291 [extracellular] + pmet_HMR_0924 [cytosol] → digalactosylceramide [cytosol] + UDP [cytosol] | several | - | B4GALT1 | -
(No7) | 5.4616e-08 prot_Q9NYU1 [extracellular] + pmet_HMR_0924 [cytosol] → digalactosylceramide [cytosol] + UDP [cytosol] | several | - | UGGT2 | -
(No8) | 5.4616e-08 prot_O60909 [extracellular] + pmet_HMR_0924 [cytosol] → digalactosylceramide [cytosol] + UDP [cytosol] | several | - | B4GALT2 | -
(No9) | 5.4616e-08 prot_Q9UBX8 [extracellular] + pmet_HMR_0924 [cytosol] → digalactosylceramide [cytosol] + UDP [cytosol] | several | - | B4GALT6 | -
(No10) | 5.4616e-08 prot_Q86VD9 [extracellular] + pmet_HMR_0924 [cytosol] → digalactosylceramide [cytosol] + UDP [cytosol] | several | - | PIGZ | -
(No11) | 7.716e-05 prot_O60513 [extracellular] + pmet_HMR_0924 [cytosol] → digalactosylceramide [cytosol] + UDP [cytosol] | several | - | B4GALT4 | -
(No12) | 0.024172 prot_P46977 [extracellular] + pmet_HMR_0924 [cytosol] → digalactosylceramide [cytosol] + UDP [cytosol] | several | - | STT3A | -
(No13) | 5.4616e-08 prot_Q9NYU2 [extracellular] + pmet_HMR_0924 [cytosol] → digalactosylceramide [cytosol] + UDP [cytosol] | several | - | UGGT1 | -
(No14) | 5.4616e-08 prot_Q6L9W6 [extracellular] + pmet_HMR_0924 [cytosol] → digalactosylceramide [cytosol] + UDP [cytosol] | several | - | B4GALNT3 | -
(No15) | 5.4616e-08 prot_Q9H3S5 [extracellular] + pmet_HMR_0924 [cytosol] → digalactosylceramide [cytosol] + UDP [cytosol] | several | - | PIGM | -
(No16) | 0.00011201 prot_O15294 [extracellular] + pmet_HMR_0924 [cytosol] → digalactosylceramide [cytosol] + UDP [cytosol] | several | - | OGT | -
(No17) | 5.4616e-08 prot_O43286 [extracellular] + pmet_HMR_0924 [cytosol] → digalactosylceramide [cytosol] + UDP [cytosol] | several | - | B4GALT5 | -
(No18) | 5.4616e-08 prot_O60512 [extracellular] + pmet_HMR_0924 [cytosol] → digalactosylceramide [cytosol] + UDP [cytosol] | several | - | B4GALT3 | -
(No19) | 5.4616e-08 prot_Q8NCR0 [extracellular] + pmet_HMR_0924 [cytosol] → digalactosylceramide [cytosol] + UDP [cytosol] | several | - | B3GALNT2 | -
(No20) | 0.0076523 prot_Q8NBL1 [extracellular] + pmet_HMR_0924 [cytosol] → digalactosylceramide [cytosol] + UDP [cytosol] | several | - | POGLUT1 | -
(No21) | 0.024172 prot_Q8TCJ2 [extracellular] + pmet_HMR_0924 [cytosol] → digalactosylceramide [cytosol] + UDP [cytosol] | several | - | STT3B | -
(No22) | 0.0015694 prot_Q9NY97 [extracellular] + pmet_HMR_0924 [cytosol] → digalactosylceramide [cytosol] + UDP [cytosol] | several | - | B3GNT2 | -
(No23) | 5.4616e-08 prot_Q6P4F1 [extracellular] + pmet_HMR_0924 [cytosol] → digalactosylceramide [cytosol] + UDP [cytosol] | several | - | POFUT3 | -
(No24) | 5.4616e-08 prot_Q67FW5 [extracellular] + pmet_HMR_0924 [cytosol] → digalactosylceramide [cytosol] + UDP [cytosol] | several | - | QTGAL | -
(No25) | 5.4616e-08 prot_Q7Z7M8 [extracellular] + pmet_HMR_0924 [cytosol] → digalactosylceramide [cytosol] + UDP [cytosol] | several | - | B3GNT8 | -
(No26) | 0.0015694 prot_Q9Y2A9 [extracellular] + pmet_HMR_0924 [cytosol] → digalactosylceramide [cytosol] + UDP [cytosol] | several | - | B3GNT3 | -
(No27) | 5.4616e-08 prot_Q76KP1 [extracellular] + pmet_HMR_0924 [cytosol] → digalactosylceramide [cytosol] + UDP [cytosol] | several | - | B4GALNT4 | -
(No28) | 5.4616e-08 prot_Q6Y288 [extracellular] + pmet_HMR_0924 [cytosol] → digalactosylceramide [cytosol] + UDP [cytosol] | several | - | B3GLCT | -
(No29) | 5.4616e-08 prot_Q495W5 [extracellular] + pmet_HMR_0924 [cytosol] → digalactosylceramide [cytosol] + UDP [cytosol] | several | - | POFUT4 | -
(No30) | 5.4616e-08 prot_Q6UX72 [extracellular] + pmet_HMR_0924 [cytosol] → digalactosylceramide [cytosol] + UDP [cytosol] | several | - | B3GNT9 | -
(arm) | glucosylceramide pool + UDP-galactose → pmet_HMR_0926 | cytosol | - | GLT8D1 or B4GALT7 or PIGV or PIGB or POMGNT1 or B4GALT1 or UGGT2 or B4GALT2 or B4GALT6 or PIGZ or B4GALT4 or STT3A or UGGT1 or B4GALNT3 or PIGM or OGT or B4GALT5 or B4GALT3 or B3GALNT2 or POGLUT1 or STT3B or B3GNT2 or POFUT3 or QTGAL or B3GNT8 or B3GNT3 or B4GALNT4 or B3GLCT or POFUT4 or B3GNT9 | -
(No1) | 5.4616e-08 prot_Q68CQ7 [extracellular] + pmet_HMR_0926 [cytosol] → LacCer pool [cytosol] + UDP [cytosol] | several | - | GLT8D1 | -
(No2) | 5.4616e-08 prot_Q9UBV7 [extracellular] + pmet_HMR_0926 [cytosol] → LacCer pool [cytosol] + UDP [cytosol] | several | - | B4GALT7 | -
(No3) | 5.4616e-08 prot_Q9NUD9 [extracellular] + pmet_HMR_0926 [cytosol] → LacCer pool [cytosol] + UDP [cytosol] | several | - | PIGV | -
(No4) | 5.4616e-08 prot_Q92521 [extracellular] + pmet_HMR_0926 [cytosol] → LacCer pool [cytosol] + UDP [cytosol] | several | - | PIGB | -
(No5) | 5.4616e-08 prot_Q8WZA1 [extracellular] + pmet_HMR_0926 [cytosol] → LacCer pool [cytosol] + UDP [cytosol] | several | - | POMGNT1 | -
(No6) | 5.4616e-08 prot_P15291 [extracellular] + pmet_HMR_0926 [cytosol] → LacCer pool [cytosol] + UDP [cytosol] | several | - | B4GALT1 | -
(No7) | 5.4616e-08 prot_Q9NYU1 [extracellular] + pmet_HMR_0926 [cytosol] → LacCer pool [cytosol] + UDP [cytosol] | several | - | UGGT2 | -
(No8) | 5.4616e-08 prot_O60909 [extracellular] + pmet_HMR_0926 [cytosol] → LacCer pool [cytosol] + UDP [cytosol] | several | - | B4GALT2 | -
(No9) | 5.4616e-08 prot_Q9UBX8 [extracellular] + pmet_HMR_0926 [cytosol] → LacCer pool [cytosol] + UDP [cytosol] | several | - | B4GALT6 | -
(No10) | 5.4616e-08 prot_Q86VD9 [extracellular] + pmet_HMR_0926 [cytosol] → LacCer pool [cytosol] + UDP [cytosol] | several | - | PIGZ | -
(No11) | 7.716e-05 prot_O60513 [extracellular] + pmet_HMR_0926 [cytosol] → LacCer pool [cytosol] + UDP [cytosol] | several | - | B4GALT4 | -
(No12) | 0.024172 prot_P46977 [extracellular] + pmet_HMR_0926 [cytosol] → LacCer pool [cytosol] + UDP [cytosol] | several | - | STT3A | -
(No13) | 5.4616e-08 prot_Q9NYU2 [extracellular] + pmet_HMR_0926 [cytosol] → LacCer pool [cytosol] + UDP [cytosol] | several | - | UGGT1 | -
(No14) | 5.4616e-08 prot_Q6L9W6 [extracellular] + pmet_HMR_0926 [cytosol] → LacCer pool [cytosol] + UDP [cytosol] | several | - | B4GALNT3 | -
(No15) | 5.4616e-08 prot_Q9H3S5 [extracellular] + pmet_HMR_0926 [cytosol] → LacCer pool [cytosol] + UDP [cytosol] | several | - | PIGM | -
(No16) | 0.00011201 prot_O15294 [extracellular] + pmet_HMR_0926 [cytosol] → LacCer pool [cytosol] + UDP [cytosol] | several | - | OGT | -
(No17) | 5.4616e-08 prot_O43286 [extracellular] + pmet_HMR_0926 [cytosol] → LacCer pool [cytosol] + UDP [cytosol] | several | - | B4GALT5 | -
(No18) | 5.4616e-08 prot_O60512 [extracellular] + pmet_HMR_0926 [cytosol] → LacCer pool [cytosol] + UDP [cytosol] | several | - | B4GALT3 | -
(No19) | 5.4616e-08 prot_Q8NCR0 [extracellular] + pmet_HMR_0926 [cytosol] → LacCer pool [cytosol] + UDP [cytosol] | several | - | B3GALNT2 | -
(No20) | 0.0076523 prot_Q8NBL1 [extracellular] + pmet_HMR_0926 [cytosol] → LacCer pool [cytosol] + UDP [cytosol] | several | - | POGLUT1 | -
(No21) | 0.024172 prot_Q8TCJ2 [extracellular] + pmet_HMR_0926 [cytosol] → LacCer pool [cytosol] + UDP [cytosol] | several | - | STT3B | -
(No22) | 0.0015694 prot_Q9NY97 [extracellular] + pmet_HMR_0926 [cytosol] → LacCer pool [cytosol] + UDP [cytosol] | several | - | B3GNT2 | -
(No23) | 5.4616e-08 prot_Q6P4F1 [extracellular] + pmet_HMR_0926 [cytosol] → LacCer pool [cytosol] + UDP [cytosol] | several | - | POFUT3 | -
(No24) | 5.4616e-08 prot_Q67FW5 [extracellular] + pmet_HMR_0926 [cytosol] → LacCer pool [cytosol] + UDP [cytosol] | several | - | QTGAL | -
(No25) | 5.4616e-08 prot_Q7Z7M8 [extracellular] + pmet_HMR_0926 [cytosol] → LacCer pool [cytosol] + UDP [cytosol] | several | - | B3GNT8 | -
(No26) | 0.0015694 prot_Q9Y2A9 [extracellular] + pmet_HMR_0926 [cytosol] → LacCer pool [cytosol] + UDP [cytosol] | several | - | B3GNT3 | -
(No27) | 5.4616e-08 prot_Q76KP1 [extracellular] + pmet_HMR_0926 [cytosol] → LacCer pool [cytosol] + UDP [cytosol] | several | - | B4GALNT4 | -
(No28) | 5.4616e-08 prot_Q6Y288 [extracellular] + pmet_HMR_0926 [cytosol] → LacCer pool [cytosol] + UDP [cytosol] | several | - | B3GLCT | -
(No29) | 5.4616e-08 prot_Q495W5 [extracellular] + pmet_HMR_0926 [cytosol] → LacCer pool [cytosol] + UDP [cytosol] | several | - | POFUT4 | -
(No30) | 5.4616e-08 prot_Q6UX72 [extracellular] + pmet_HMR_0926 [cytosol] → LacCer pool [cytosol] + UDP [cytosol] | several | - | B3GNT9 | -
(arm) | H2O + sulfatide → pmet_HMR_0790 | lysosome | - | ARSD or ARSA or ARSL | -
(No1) | 1.6534e-05 prot_P51689 [extracellular] + pmet_HMR_0790 [lysosome] → D-galactosyl-N-acylsphingosine [lysosome] + sulfate [lysosome] | several | - | ARSD | -
(No1) | D-galactosyl-N-acylsphingosine [lysosome] + PAPS [lysosome] + 0.0002572 prot_Q99999 [extracellular] → PAP [lysosome] + sulfatide [lysosome] | several | - | GAL3ST1 | -
(No2) | 1.6534e-05 prot_P15289 [extracellular] + pmet_HMR_0790 [lysosome] → D-galactosyl-N-acylsphingosine [lysosome] + sulfate [lysosome] | several | - | ARSA | -
(No3) | 1.6534e-05 prot_P51690 [extracellular] + pmet_HMR_0790 [lysosome] → D-galactosyl-N-acylsphingosine [lysosome] + sulfate [lysosome] | several | - | ARSL | -